A KEGG organism pathway
Organism: Hafnia paralvei (Prokaryotes > Bacteria > Enterobacteria > Hafnia)
The steps and any description are KEGG's general ones. This genome's genes are matched to them by orthology.
Only part of this genome's gene assignments is listed here.

[Reactions]
  2-Hydroxymuconate <=> gamma-Oxalocrotonate (R03966, EC 5.3.2.6). Catalysed by 4-oxalocrotonate tautomerase: AL518_05610.

The pathway described above: Dioxin degradation - Hafnia paralvei
KEGG pathway hpar00621
Class: Metabolism > Xenobiotics biodegradation and metabolism
